Organism: Rhizopogon vesiculosus. Proteins placed by automatic annotation (unreviewed entries).

Sub-pathway: thiamine phosphate from 4-amino-2-methyl-5-diphosphomethylpyrimidine and 4-methyl-5-(2-phosphoethyl)-thiazole
Step 1 of 1: thiamine phosphate synthase (EC 2.5.1.3); hydroxyethylthiazole kinase (EC 2.7.1.50). Genes: AZE42_06359 (A0A1J8QEK5)
  4-methyl-5-(2-phosphooxyethyl)-thiazole + 4-amino-2-methyl-5-(diphosphooxymethyl)pyrimidine + H(+) = thiamine phosphate + diphosphate [RHEA:22328]
  2-[(2R,5Z)-2-carboxy-4-methylthiazol-5(2H)-ylidene]ethyl phosphate + 4-amino-2-methyl-5-(diphosphooxymethyl)pyrimidine + 2 H(+) = thiamine phosphate + CO2 + diphosphate [RHEA:47844]
  2-(2-carboxy-4-methylthiazol-5-yl)ethyl phosphate + 4-amino-2-methyl-5-(diphosphooxymethyl)pyrimidine + 2 H(+) = thiamine phosphate + CO2 + diphosphate [RHEA:47848]
  5-(2-hydroxyethyl)-4-methylthiazole + ATP = 4-methyl-5-(2-phosphooxyethyl)-thiazole + ADP + H(+) [RHEA:24212]

Pathway: thiamine diphosphate biosynthesis (cofactor biosynthesis) in Rhizopogon vesiculosus.
